Lysine degradation - Cobetia sp. AM6
KEGG pathway cobe00310
Organism: Cobetia sp. AM6 (Prokaryotes > Bacteria > other Gammaproteobacteria > Cobetia)
Genes are placed on KEGG's reference pathway by orthology. The organism may not use every step.
Class: Metabolism > Amino acid metabolism

[Reactions]
* 5-Aminopentanoate <=> 5-Oxopentanoate. 5-Aminopentanoate + 2-Oxoglutarate <=> 5-Oxopentanoate + L-Glutamate (R02274, EC 2.6.1.48). Catalysed by 4-aminobutyrate aminotransferase / (S)-3-amino-2-methylpropionate transaminase / 5-aminovalerate transaminase: gabT (CLAM6_18640).
* 5-Oxopentanoate <=> Glutarate. 5-Oxopentanoate + NAD+ + H2O <=> Glutarate + NADH + H+ (R02401, EC 1.2.1.20). Catalysed by succinate-semialdehyde dehydrogenase / glutarate-semialdehyde dehydrogenase: davD (CLAM6_08010), gabD_1 (CLAM6_18630), gabD_2 (CLAM6_19600).
* Crotonoyl-CoA => (S)-3-Hydroxybutanoyl-CoA. (S)-3-Hydroxybutanoyl-CoA <=> Crotonoyl-CoA + H2O (R03026, EC 4.2.1.17). Catalysed by 3-hydroxyacyl-CoA dehydrogenase / enoyl-CoA hydratase / 3-hydroxybutyryl-CoA epimerase / enoyl-CoA isomerase: fadB (CLAM6_06000).
* (S)-3-Hydroxybutanoyl-CoA <=> Acetoacetyl-CoA. (S)-3-Hydroxybutanoyl-CoA + NAD+ <=> Acetoacetyl-CoA + NADH + H+ (R01975, EC 1.1.1.35). Catalysed by 3-hydroxyacyl-CoA dehydrogenase / enoyl-CoA hydratase / 3-hydroxybutyryl-CoA epimerase / enoyl-CoA isomerase: fadB.
* Acetoacetyl-CoA => Acetyl-CoA. 2 Acetyl-CoA <=> CoA + Acetoacetyl-CoA (R00238, EC 2.3.1.9). Catalysed by acetyl-CoA C-acetyltransferase: phbA-1 (CLAM6_01790), CLAM6_05610.
* Delta1-Piperideine-2-carboxylate => L-Pipecolate. L-Pipecolate + NADP+ <=> Delta1-Piperideine-2-carboxylate + NADPH + H+ (R02203, EC 1.5.1.21). Catalysed by delta1-piperideine-2-carboxylate reductase: lhpD_1 (CLAM6_13330), lhpD_2 (CLAM6_21120).
* (R)-2-Hydroxyglutarate <=> 2-Oxoglutarate (R13036, EC 1.1.-.-). Catalysed by (R)-2-hydroxyglutarate dehydrogenase: CLAM6_07810.
* [Dihydrolipoyllysine-residue succinyltransferase] S-glutaryldihydrolipoyllysine => Glutaryl-CoA. Glutaryl-CoA + Enzyme N6-(dihydrolipoyl)lysine <=> CoA + [Dihydrolipoyllysine-residue succinyltransferase] S-glutaryldihydrolipoyllysine (R02571, EC 2.3.1.61). Catalysed by 2-oxoglutarate dehydrogenase E2 component (dihydrolipoamide succinyltransferase): sucB (CLAM6_05180).
* Enzyme N6-(dihydrolipoyl)lysine => Enzyme N6-(lipoyl)lysine. Enzyme N6-(dihydrolipoyl)lysine + NAD+ <=> Enzyme N6-(lipoyl)lysine + NADH + H+ (R07618, EC 1.8.1.4). Catalysed by dihydrolipoyl dehydrogenase: lpdG (CLAM6_05190), CLAM6_11630.
* 4-Trimethylammoniobutanal => 4-Trimethylammoniobutanoate. 4-Trimethylammoniobutanal + NAD+ + H2O <=> 4-Trimethylammoniobutanoate + NADH + H+ (R03283, EC 1.2.1.3). Catalysed by aldehyde dehydrogenase (NAD+): CLAM6_20610.
* 4-Trimethylammoniobutanoate => Carnitine. 4-Trimethylammoniobutanoate + 2-Oxoglutarate + Oxygen <=> Carnitine + Succinate + CO2 (R02397, EC 1.14.11.1). Catalysed by gamma-butyrobetaine dioxygenase: CLAM6_02410, CLAM6_13450, CLAM6_15520, CLAM6_22750, CLAM6_28910.
